FMN biosynthesis in Sulfurimonas denitrificans DSM 1251

Class: Cofactor biosynthesis. Proteins placed by automatic annotation (unreviewed entries).

Sub-pathway: FMN from riboflavin (ATP route)
Step 1 of 1: riboflavin kinase (EC 2.7.1.26); FAD synthase (EC 2.7.7.2). Genes: Suden_1341 (Q30QW2)
  riboflavin + ATP = FMN + ADP + H(+) [RHEA:14357]
  FMN + ATP + H(+) = FAD + diphosphate [RHEA:17237]
